# Folate biosynthesis - Thermocrinis ruber
KEGG pathway trd00790
Organism: Thermocrinis ruber (Prokaryotes > Bacteria > Aquificota > Thermocrinis)
Derived from the reference map by orthology, which does not show that the pathway is active here.
Class: Metabolism > Metabolism of cofactors and vitamins

PreQ1 biosynthesis, GTP => 7-Aminomethyl-7-deazaguanine (module M00988, complete in this genome):
1. GTP => Formamidopyrimidine nucleoside triphosphate. GTP + H2O <=> Formamidopyrimidine nucleoside triphosphate (R00428, EC 3.5.4.16). Catalysed by GTP cyclohydrolase IA: THERU_07510.
2. Formamidopyrimidine nucleoside triphosphate => 2,5-Diaminopyrimidine nucleoside triphosphate. Formamidopyrimidine nucleoside triphosphate + H2O <=> 2,5-Diaminopyrimidine nucleoside triphosphate + Formate (R05046, EC 3.5.4.16). Catalysed by GTP cyclohydrolase IA: THERU_07510.
3. 2,5-Diaminopyrimidine nucleoside triphosphate <=> 2,5-Diamino-6-(5'-triphosphoryl-3',4'-trihydroxy-2'-oxopentyl)-amino-4-oxopyrimidine (R05048, EC 3.5.4.16). Catalysed by GTP cyclohydrolase IA: THERU_07510.
4. 2,5-Diamino-6-(5'-triphosphoryl-3',4'-trihydroxy-2'-oxopentyl)-amino-4-oxopyrimidine => 7,8-Dihydroneopterin 3'-triphosphate. 7,8-Dihydroneopterin 3'-triphosphate + H2O <=> 2,5-Diamino-6-(5'-triphosphoryl-3',4'-trihydroxy-2'-oxopentyl)-amino-4-oxopyrimidine (R04639, EC 3.5.4.16). Catalysed by GTP cyclohydrolase IA: THERU_07510.
5. 7,8-Dihydroneopterin 3'-triphosphate => 6-Carboxy-5,6,7,8-tetrahydropterin. 7,8-Dihydroneopterin 3'-triphosphate + H2O <=> 6-Carboxy-5,6,7,8-tetrahydropterin + Acetaldehyde + Triphosphate (R09959, EC 4.1.2.50). Catalysed by 6-pyruvoyltetrahydropterin/6-carboxytetrahydropterin synthase: THERU_00315, THERU_03290.
6. 6-Carboxy-5,6,7,8-tetrahydropterin => 7-Carboxy-7-carbaguanine. 6-Carboxy-5,6,7,8-tetrahydropterin <=> 7-Carboxy-7-carbaguanine + Ammonia (R10002, EC 4.3.99.3). Catalysed by 7-carboxy-7-deazaguanine synthase: THERU_01125.
7. 7-Carboxy-7-carbaguanine => 7-Cyano-7-carbaguanine. 2 ATP + Ammonia + 7-Carboxy-7-carbaguanine <=> 2 AMP + 2 Diphosphate + 7-Cyano-7-carbaguanine (R09978, EC 6.3.4.20). Catalysed by 7-cyano-7-deazaguanine synthase: THERU_03630, THERU_06960.
8. 7-Cyano-7-carbaguanine => 7-Aminomethyl-7-carbaguanine. 7-Aminomethyl-7-carbaguanine + 2 NADP+ <=> 7-Cyano-7-carbaguanine + 2 NADPH + 2 H+ (R07605, EC 1.7.1.13). Catalysed by 7-cyano-7-deazaguanine reductase: THERU_01315.

Tetrahydrofolate biosynthesis, GTP => THF (module M00126, partly present):
1. GTP => Formamidopyrimidine nucleoside triphosphate. Reaction R00428 (THERU_07510), as in step 1 of module M00988.
2. Formamidopyrimidine nucleoside triphosphate => 2,5-Diaminopyrimidine nucleoside triphosphate. Reaction R05046 (THERU_07510), as in step 2 of module M00988.
3. 2,5-Diaminopyrimidine nucleoside triphosphate => 2,5-Diamino-6-(5'-triphosphoryl-3',4'-trihydroxy-2'-oxopentyl)-amino-4-oxopyrimidine. Reaction R05048 (THERU_07510), as in step 3 of module M00988.
4. 2,5-Diamino-6-(5'-triphosphoryl-3',4'-trihydroxy-2'-oxopentyl)-amino-4-oxopyrimidine => 7,8-Dihydroneopterin 3'-triphosphate. Reaction R04639 (THERU_07510), as in step 4 of module M00988.
5. 7,8-Dihydroneopterin 3'-triphosphate => Dihydroneopterin phosphate. Reaction R04638. No gene is listed for this step.
6. Dihydroneopterin phosphate => 7,8-Dihydroneopterin. Reaction R04621. No gene is listed for this step.
Alternative to steps 5-6: 7,8-Dihydroneopterin 3'-triphosphate => 7,8-Dihydroneopterin. 7,8-Dihydroneopterin 3'-triphosphate + 3 H2O <=> 7,8-Dihydroneopterin + 3 Orthophosphate (R04620, EC 3.1.3.1). Catalysed by alkaline phosphatase D: THERU_06080.
7. 7,8-Dihydroneopterin => 6-(Hydroxymethyl)-7,8-dihydropterin. Reaction R03504. No gene is listed for this step.
8. 6-(Hydroxymethyl)-7,8-dihydropterin => 6-Hydroxymethyl-7,8-dihydropterin diphosphate. ATP + 6-(Hydroxymethyl)-7,8-dihydropterin <=> AMP + 6-Hydroxymethyl-7,8-dihydropterin diphosphate (R03503, EC 2.7.6.3). Catalysed by 2-amino-4-hydroxy-6-hydroxymethyldihydropteridine diphosphokinase: THERU_08465.
9. From the product of step 7: 6-(Hydroxymethyl)-7,8-dihydropterin => Dihydropteroate. 6-(Hydroxymethyl)-7,8-dihydropterin + 4-Aminobenzoate <=> Dihydropteroate + H2O (R03066, EC 2.5.1.15). Catalysed by dihydropteroate synthase: THERU_08165.
10. From the product of step 8: 6-Hydroxymethyl-7,8-dihydropterin diphosphate => Dihydropteroate. 6-Hydroxymethyl-7,8-dihydropterin diphosphate + 4-Aminobenzoate <=> Diphosphate + Dihydropteroate (R03067, EC 2.5.1.15). Catalysed by dihydropteroate synthase: THERU_08165.
11. Dihydropteroate => Dihydrofolate. ATP + Dihydropteroate + L-Glutamate <=> ADP + Orthophosphate + Dihydrofolate (R02237, EC 6.3.2.12, 6.3.2.17). Catalysed by dihydrofolate synthase / folylpolyglutamate synthase: THERU_07580.
12. Dihydrofolate <=> Tetrahydrofolate. Reaction R00936 or R00939. No gene is listed for this step.

Molybdenum cofactor biosynthesis, GTP => molybdenum cofactor (module M00880, partly present):
1. GTP => (8S)-3',8-Cyclo-7,8-dihydroguanosine 5'-triphosphate. Reaction R09394. No gene is listed for this step.
2. (8S)-3',8-Cyclo-7,8-dihydroguanosine 5'-triphosphate => Precursor Z. (8S)-3',8-Cyclo-7,8-dihydroguanosine 5'-triphosphate + H2O <=> Precursor Z + Diphosphate (R11372, EC 4.6.1.17). Catalysed by cyclic pyranopterin monophosphate synthase: THERU_07645.
3. Precursor Z => Molybdopterin. Precursor Z + 2 Thiocarboxy-[sulfur-carrier protein] <=> Molybdopterin + 2 Sulfur-carrier protein (R09395, EC 2.8.1.12). Catalysed by molybdopterin synthase catalytic subunit: THERU_02850.
4. Molybdopterin => Adenylated molybdopterin. ATP + Molybdopterin <=> Diphosphate + Adenylated molybdopterin (R09726, EC 2.7.7.75). Catalysed by molybdopterin adenylyltransferase: THERU_03225.
5. Adenylated molybdopterin => Molybdoenzyme molybdenum cofactor. Adenylated molybdopterin + Molybdate <=> Molybdoenzyme molybdenum cofactor + AMP + H2O (R09735, EC 2.10.1.1). Catalysed by molybdopterin molybdotransferase: THERU_05660.

Further reactions:
GTP => 2,5-Diamino-6-(5-phospho-D-ribosylamino)pyrimidin-4(3H)-one. GTP + 4 H2O <=> Formate + 2,5-Diamino-6-(5-phospho-D-ribosylamino)pyrimidin-4(3H)-one + 2 Orthophosphate (R00425, EC 3.5.4.25). Catalysed by 3,4-dihydroxy 2-butanone 4-phosphate synthase / GTP cyclohydrolase II: THERU_08475.
7,8-Dihydroneopterin 3'-triphosphate => 6-Pyruvoyltetrahydropterin. 7,8-Dihydroneopterin 3'-triphosphate <=> 6-Pyruvoyltetrahydropterin + Triphosphate (R04286, EC 4.2.3.12). Catalysed by 6-pyruvoyltetrahydropterin/6-carboxytetrahydropterin synthase: THERU_00315, THERU_03290.
Tetrahydrofolate <=> THF-L-glutamate. ATP + Tetrahydrofolate + L-Glutamate <=> ADP + Orthophosphate + THF-L-glutamate (R00942, EC 6.3.2.17). Catalysed by dihydrofolate synthase / folylpolyglutamate synthase: THERU_07580.
4a-Hydroxytetrahydrobiopterin => Dihydrobiopterin. 4a-Hydroxytetrahydrobiopterin <=> Dihydrobiopterin + H2O (R04734, EC 4.2.1.96). Catalysed by 4a-hydroxytetrahydrobiopterin dehydratase: THERU_08235.
7,8-Dihydrobiopterin => Tetrahydrobiopterin. Tetrahydrobiopterin + NADP+ <=> 7,8-Dihydrobiopterin + NADPH + H+ (R11765, EC 1.5.1.33). Catalysed by pteridine reductase: THERU_07630.
Chorismate => 4-Amino-4-deoxychorismate. Chorismate + L-Glutamine <=> 4-Amino-4-deoxychorismate + L-Glutamate (R01716, EC 2.6.1.85). Catalysed by para-aminobenzoate synthetase component I: THERU_08310.
4-Amino-4-deoxychorismate => 4-Aminobenzoate. 4-Amino-4-deoxychorismate <=> 4-Aminobenzoate + Pyruvate (R05553, EC 4.1.3.38). Catalysed by 4-amino-4-deoxychorismate lyase: THERU_05545.
Biopterin => Tetrahydrobiopterin. Tetrahydrobiopterin + 2 NADP+ <=> Biopterin + 2 NADPH + 2 H+ (R01812, EC 1.5.1.33). Catalysed by pteridine reductase: THERU_07630.
Biopterin => 7,8-Dihydrobiopterin. 7,8-Dihydrobiopterin + NADP+ <=> Biopterin + NADPH + H+ (R12644, EC 1.5.1.33). Catalysed by pteridine reductase: THERU_07630.
THF-polyglutamate <=> THF-polyglutamate. ATP + THF-polyglutamate(n) + L-Glutamate <=> ADP + Orthophosphate + THF-polyglutamate(n+1) (R04241, EC 6.3.2.17). Catalysed by dihydrofolate synthase / folylpolyglutamate synthase: THERU_07580.

Other genes on the map:
[EC:3.1.3.1]
THERU_06070: molybdenum cofactor biosynthesis protein
THERU_06725: molybdopterin-guanine dinucleotide biosynthesis protein

Modules complete in this genome:
PreQ1 biosynthesis, GTP => 7-Aminomethyl-7-deazaguanine (M00988)
